Cytoskeleton in muscle cells - Gossypium arboreum (tree cotton)
KEGG pathway gab04820
Organism: Gossypium arboreum (tree cotton) (Eukaryotes > Plants > Eudicots > Mallow family)
Genes are placed on KEGG's reference pathway by orthology. The organism may not use every step.
Class: Cellular Processes > Cell motility

## Genes
  108453775: AMP deaminase [K01490; EC 3.5.4.6]
  108460736: AMP deaminase-like [K01490; EC 3.5.4.6]
  108465051: probable AMP deaminase [K01490; EC 3.5.4.6]
  108449952: enolase [K01689; EC 4.2.1.11]
  108454026: enolase-like [K01689; EC 4.2.1.11]
  108459500: enolase-like [K01689; EC 4.2.1.11]
  108467171: enolase [K01689; EC 4.2.1.11]
  108473985: enolase 1, chloroplastic [K01689; EC 4.2.1.11]
  108484057: cytosolic enolase 3 [K01689; EC 4.2.1.11]
  108470756: F-actin-capping protein subunit alpha [K10364]
  108479625: F-actin-capping protein subunit beta [K10365]
  108460989: protein SAD1/UNC-84 domain protein 2 [K19347]
  108486719: protein SAD1/UNC-84 domain protein 2-like isoform X1 [K19347]
